Organism: Ziziphus jujuba
Source: PlantRegMap
Method: promoter scan with the factor's binding motif, no further support

Genes with the motif in their promoter (366):
LOC107424438, LOC107419819, LOC107427663, LOC107405825, LOC107431514, LOC107429146, LOC107406901, LOC107435213, LOC107419665, LOC107419639, LOC107408481, LOC107408390, LOC107427716, LOC107407397, LOC107405479, LOC107417905, LOC107409638, LOC107410319, LOC107408985, LOC107411458, LOC107423535, LOC107423146, LOC107423531, LOC107428805, LOC107430769,
LOC107433239, LOC107427728, LOC107411579, LOC107429557, LOC107435497, LOC107426742, LOC107433247, LOC107408406, LOC107416645, LOC107405441, LOC107434843, LOC107422088, LOC107408178, LOC107407904, LOC107429364, LOC107409273, LOC107430871, LOC107419871, LOC107419907, LOC107404098, LOC107432136, LOC107428017, LOC107416104, LOC107432701, LOC107417452,
LOC107426341, LOC107422969, LOC107405856, LOC107429913, LOC107427331, LOC107407816, LOC107423927, LOC107405247, LOC107413346, LOC107434265, LOC107426317, LOC107421069, LOC107423200, LOC107424615, LOC107408866, LOC107418711, LOC107409421, LOC107404117, LOC107420230, LOC107408151, LOC107419950, LOC107404607, LOC107426526, LOC107408429, LOC107428182,
LOC107413630, LOC107423163, LOC107427214, LOC107406964, LOC107434284, LOC107414762, LOC107426247, LOC107435926, LOC107408391, LOC107403670, LOC107425683, LOC107408023, LOC107409686, LOC107406940, LOC107408134, LOC107408670, LOC107431710, LOC107433495, LOC107431395, LOC107403769, LOC107434956, LOC107408200, LOC107427765, LOC107413218, LOC107403997,
LOC107408682, LOC107408363, LOC107408366, LOC107404556, LOC107432828, TRNAN-GUU, LOC107413611, LOC107426172, LOC107430813, LOC107414642, LOC107403798, LOC107405634, LOC107405197, LOC107426241, LOC107417550, LOC107406229, LOC107409704, LOC107434796, LOC107433893, LOC107409983, LOC107433685, LOC107414322, LOC107422313, LOC107408209, LOC107417493,
LOC107423507, LOC107432840, LOC107409027, LOC107408082, LOC107429895, LOC107404639, LOC107403741, LOC107435457, LOC107409449, LOC107430457, LOC107408627, LOC107409674, LOC107409850, LOC107422783, LOC107435879, LOC107408935, LOC107420599, LOC107411933, LOC107421292, LOC107418778, LOC107409399, LOC107411012, LOC107423039, LOC107404456, LOC107435210,
LOC107418170, LOC107435583, LOC107427619, LOC107435970, LOC107418962, LOC107408112, LOC107408266, LOC107417155, LOC107415903, LOC107426806, LOC107433531, LOC107405548, LOC107419293, LOC107428037, LOC107434952, LOC107422814, LOC107430876, LOC107435724, LOC107410177, LOC107423781, LOC107408854, LOC107433191, LOC107407947, LOC107424905, LOC107424300,
LOC107424665, LOC107431429, LOC107408720, LOC107431725, LOC107432684, LOC107429434, LOC107414624, LOC107421939, LOC107404203, LOC107418768, LOC107411564, LOC107435196, LOC107416860, LOC107410048, LOC107408945, LOC107406110, LOC107418190, LOC107431237, LOC107427421, LOC107408318, LOC107435589, LOC107423880, LOC107431324, LOC107428853, LOC107404679,
LOC107421066, LOC107408210, LOC107405859, LOC107425720, LOC107403992, LOC107431322, LOC107415772, LOC107428296, LOC107415955, LOC107423676, LOC107429719, LOC107433478, LOC107434585, LOC107409036, LOC107404150, LOC107420403, LOC107409228, LOC107431970, LOC107424473, LOC107406257, LOC107432675, LOC107415841, LOC107412303, LOC107415721, LOC107426617,
LOC107408835, LOC107423545, LOC107405433, LOC107435288, LOC107409334, LOC107408114, LOC107426227, LOC107417830, LOC107408948, LOC107408830, LOC107427923, LOC107412309, LOC107422414, LOC107426226, LOC107423663, LOC107426771, LOC107425197, LOC107435274, LOC107408075, LOC107433670, LOC107425718, LOC107428492, LOC107435788, LOC107404808, LOC107420444,
LOC107431009, LOC107425260, LOC107425654, LOC107416741, LOC107408206, LOC107409158, LOC107414816, LOC107418172, LOC107422425, LOC107408944, LOC107414605, LOC107409463, LOC107408176, LOC107409679, LOC107426000, LOC107416429, LOC107417191, LOC107429979, LOC107413885, LOC107425225, LOC107405926, LOC107413162, LOC107404090, LOC107427450, LOC107426548,
LOC107411914, LOC107409335, LOC107426430, LOC107414626, LOC107415043, LOC107425205, LOC107409574, LOC107406317, LOC107428241, LOC107433342, LOC107425578, LOC107426301, LOC107408298, LOC107409062, LOC107431786, LOC107422070, LOC107421789, LOC107407828, LOC107419693, LOC107425326, LOC107405527, LOC107435267, LOC107420699, LOC107430765, LOC107429509,
LOC107412761, LOC107426099, LOC107409397, LOC107407526, LOC107417365, LOC107435262, LOC107408109, LOC107435197, LOC107432191, LOC107414125, LOC107404001, LOC107434798, LOC107427931, LOC107428642, LOC107408169, LOC107408022, LOC107417552, LOC107419159, LOC107409698, LOC107429240, LOC107433118, LOC107408809, LOC107427824, LOC107428863, LOC107425860,
LOC107409607, LOC107428415, LOC107432586, LOC107423750, LOC107417013, LOC107411500, LOC107432644, LOC107408228, TRNAV-AAC, LOC107410490, LOC107413121, LOC107409289, LOC107408385, LOC107431892, LOC107430827, LOC107406786, TRNAA-CGC, LOC107426593, LOC107418183, LOC107428417, LOC107407524, LOC107409139, LOC107413273, LOC107404787, LOC107414465,
LOC107423857, LOC107407549, LOC107426065, LOC107415471, LOC107430833, LOC107416820, LOC107408352, LOC107406867, LOC107431285, LOC107409160, LOC107411741, LOC107425409, LOC107411470, LOC107408435, LOC107434847, LOC107420744

Regulon: LOC107425151 targets
Product: AP2-like ethylene-responsive transcription factor AIL6
